Organism: Fusarium phyllophilum. Proteins placed by automatic annotation (unreviewed entries).

Member: tRNA (guanine(46)-N(7))-methyltransferase (EC 2.1.1.33). Genes: TRM8 (FPHYL_7373, A0A8H5JQH5)
  guanosine(46) in tRNA + S-adenosyl-L-methionine = N(7)-methylguanosine(46) in tRNA + S-adenosyl-L-homocysteine [RHEA:42708]
Other members. Genes: FPHYL_11912 (A0A8H5ISE7)

Pathway: N(7)-methylguanine-tRNA biosynthesis (trna modification) in Fusarium phyllophilum.
